Purine metabolism in unclassified Ruminococcaceae (metagenomic species pangenome msp_0922)
Subsystem of Gut microbiome atlas model msp_0922, a genome-scale metabolic model of unclassified Ruminococcaceae (metagenomic species pangenome msp_0922). It holds 70 reactions.
The model file names no subsystems; reactions are grouped by the subsystem or pathway that their identifiers have in BiGG, VMH, KEGG or MetaCyc, so a group may be only a fragment of its pathway.

- H2O + ATP => ADP + Phosphate + H+ in the cytosol. ATP phosphohydrolase (protein-secreting) (EC 3.6.1.3, 3.6.1.5, 3.6.1.8, 3.6.1.15, 3.6.3.1, 3.6.3.2, 3.6.3.3, 3.6.3.4, 3.6.3.5, 3.6.3.6, 3.6.3.7, 3.6.3.8, 3.6.3.9, 3.6.3.10, 3.6.3.11, 3.6.3.12, 3.6.3.14, 3.6.3.15, 3.6.3.16, 3.6.3.17, 3.6.3.18, 3.6.3.19, 3.6.3.20, 3.6.3.21, 3.6.3.22, 3.6.3.23, 3.6.3.24, 3.6.3.25, 3.6.3.26, 3.6.3.27, 3.6.3.28, 3.6.3.29, 3.6.3.30, 3.6.3.31, 3.6.3.32, 3.6.3.33, 3.6.3.34, 3.6.3.35, 3.6.3.36, 3.6.3.37, 3.6.3.38, 3.6.3.39, 3.6.3.40, 3.6.3.41, 3.6.3.42, 3.6.3.43, 3.6.3.44, 3.6.3.46, 3.6.3.47, 3.6.3.48, 3.6.3.49, 3.6.3.50, 3.6.3.51, 3.6.3.52, 3.6.3.53, 3.6.4.1, 3.6.4.2, 3.6.4.3, 3.6.4.4, 3.6.4.5, 3.6.4.6, 3.6.4.7, 3.6.4.8, 3.6.4.9, 3.6.4.10, 3.6.4.11, 3.6.1.-), no gene assigned.
- ATP => PPi + cAMP in the cytosol. ATP pyrophosphate-lyase (cyclizing) (EC 4.6.1.1), no gene assigned.
- H2O + cAMP => AMP in the cytosol. Adenosine 3',5'-phosphate 5'-nucleotidohydrolase (EC 3.1.4.17), no gene assigned.
- ATP + AMP <=> 2 ADP in the cytosol. ATP:AMP phosphotransferase (EC 2.7.4.3), no gene assigned.
- ATP + CO2 + NH3 <=> ADP + H+ + Carbamoylphosphate in the cytosol. ATP:carbamate phosphotransferase (EC 2.7.2.2), no gene assigned.
- H2O + AMP <=> ribose-5-phosphate + Adenine in the cytosol. AMP phosphoribohydrolase (EC 3.2.2.4), no gene assigned.
- PRPP + Adenine => PPi + AMP in the cytosol. AMP:pyrophosphate phosphoribosyltransferase (EC 2.4.2.7, 2.4.2.8), no gene assigned.
- H2O + H+ + Adenine => NH3 + HYXN in the cytosol. Adenine aminohydrolase (EC 3.5.4.2), no gene assigned.
- PRPP + HYXN => PPi + IMP in the cytosol. IMP:pyrophosphate phosphoribosyltransferase (EC 2.4.2.8), no gene assigned.
- H2O + IMP => Phosphate + H+ + Inosine in the cytosol. Inosine 5'-monophosphate phosphohydrolase (EC 3.1.3.5, 3.1.3.5), no gene assigned.
- H2O + Inosine <=> D-Ribose + HYXN in the cytosol. Inosine ribohydrolase (EC 3.2.2.1, 3.2.2.2, 3.2.2.8), no gene assigned.
- H2O + Adenosine <=> D-Ribose + Adenine in the cytosol. Adenosine ribohydrolase (EC 3.2.2.1, 3.2.2.7, 3.2.2.8), no gene assigned.
- H2O + Guanosine <=> D-Ribose + Guanine in the cytosol. Guanosine ribohydrolase (EC 3.2.2.1, 3.2.2.8), no gene assigned.
- H2O + Xanthosine <=> D-Ribose + XAN in the cytosol. Xanthosine ribohydrolase (EC 3.2.2.1, 3.2.2.8), no gene assigned.
- H2O + NAD + HYXN <=> NADH + H+ + XAN in the cytosol. Xanthine:NAD+ oxidoreductase (EC 1.17.1.4, 1.1.1.204), no gene assigned.
- H2O + NAD + XAN => NADH + H+ + Urate in the cytosol. xanthine:NAD+ oxidoreductase (EC 1.17.1.4, 1.1.1.204), no gene assigned.
- PRPP + XAN => PPi + XMP in the cytosol. XMP:pyrophosphate phosphoribosyltransferase (EC 2.4.2.22, 2.4.2.8), no gene assigned.
- H2O + NAD + IMP <=> NADH + H+ + XMP in the cytosol. IMP:NAD+ oxidoreductase (EC 1.1.1.205), no gene assigned.
- ATP + NH3 + XMP <=> PPi + AMP + H+ + GMP in the cytosol. Xanthosine-5'-phosphate:ammonia ligase (AMP-forming) (EC 6.3.4.1, 6.3.5.2), no gene assigned.
- ATP + GMP <=> ADP + GDP in the cytosol. ATP:(d)GMP phosphotransferase (EC 2.7.4.8), no gene assigned.
- H2O + GMP => Phosphate + H+ + Guanosine in the cytosol. Guanosine 5'-monophosphate phosphohydrolase (EC 3.1.3.5, 3.1.3.5), no gene assigned.
- Phosphate + H+ + Guanosine <=> Guanine + Ribose 1-phosphate in the cytosol. guanosine:orthophosphate ribosyltransferase (EC 2.4.2.1, 2.4.2.15), no gene assigned.
- PRPP + Guanine => PPi + GMP in the cytosol. GMP:pyrophosphate phosphoribosyltransferase (EC 2.4.2.7, 2.4.2.8, 2.4.2.22), no gene assigned.
- Phosphate + H+ + Deoxyguanosine <=> Guanine + deoxyribose-1-phosphate in the cytosol. Deoxyguanosine:orthophosphate ribosyltransferase (EC 2.4.2.1, 2.4.2.4), no gene assigned.
- Phosphate + H+ + Deoxyadenosine <=> Adenine + deoxyribose-1-phosphate in the cytosol. Deoxyadenosine:orthophosphate ribosyltransferase (EC 2.4.2.1, 2.4.2.4), no gene assigned.
- Phosphate + H+ + Adenosine <=> Adenine + Ribose 1-phosphate in the cytosol. Adenosine:orthophosphate ribosyltransferase (EC 2.4.2.1), no gene assigned.
- Phosphate + H+ + Inosine <=> HYXN + Ribose 1-phosphate in the cytosol. inosine:orthophosphate ribosyltransferase (EC 2.4.2.1, 2.4.2.15), no gene assigned.
- Phosphate + H+ + Deoxyinosine <=> HYXN + deoxyribose-1-phosphate in the cytosol. Deoxyinosine:orthophosphate ribosyltransferase (EC 2.4.2.1, 2.4.2.4), no gene assigned.
- Phosphate + H+ + Xanthosine <=> XAN + Ribose 1-phosphate in the cytosol. Xanthosine:orthophosphate ribosyltransferase (EC 2.4.2.1), no gene assigned.
- H2O + ATP + L-Glutamine + XMP => PPi + AMP + L-Glutamate + H+ + GMP in the cytosol. Xanthosine-5'-phosphate:L-glutamine amido-ligase (AMP-forming) (EC 6.3.5.2), no gene assigned.
- H2O + XMP => Phosphate + H+ + Xanthosine in the cytosol. Xanthosine 5'-phosphate phosphohydrolase (EC 3.1.3.5, 3.1.3.5), no gene assigned.
- H2O + IMP <=> FAICAR in the cytosol. IMP 1,2-hydrolase (decyclizing) (EC 3.5.4.10), no gene assigned.
- GTP + L-Aspartate + IMP <=> Phosphate + GDP + 2 H+ + Adenylosuccinate in the cytosol. IMP:L-aspartate ligase (GDP-forming) (EC 6.3.4.4), no gene assigned.
- Adenylosuccinate <=> AMP + Fumarate in the cytosol. N6-(1,2-Dicarboxyethyl)AMP AMP-lyase (EC 4.3.2.2), no gene assigned.
- H2O + AMP => Phosphate + H+ + Adenosine in the cytosol. Adenosine 5'-monophosphate phosphohydrolase (EC 3.1.3.5, 3.1.3.5), no gene assigned.
- H2O + H+ + Adenosine => NH3 + Inosine in the cytosol. Adenosine aminohydrolase (EC 3.5.4.4), no gene assigned.
- H2O + AppppA => ATP + AMP in the cytosol. P1,P4-Bis(5'-adenosyl) tetraphosphate nucleotidohydrolase (EC 3.6.1.17), no gene assigned.
- ATP + GDP <=> ADP + GTP in the cytosol. ATP:nucleoside-diphosphate phosphatransferase (EC 2.7.4.6), no gene assigned.
- ATP + NDP <=> ADP + NTP in the cytosol. ATP:nucleoside-diphosphate phosphatransferase (EC 2.7.4.6), no gene assigned.
- H2O + GTP => PPi + GMP in the cytosol. Guanosine 5'-triphosphate pyrophosphohydrolase (EC 3.6.1.8, 3.6.1.19), no gene assigned.
- ATP + GTP => AMP + Guanosine 5'-triphosphate,3'-diphosphate in the cytosol. ATP:GTP 3'-pyrophosphotransferase (EC 2.7.6.5), no gene assigned.
- GTP => PPi + cGMP in the cytosol. GTP pyrophosphate-lyase (cyclizing) (EC 4.6.1.1, 4.6.1.2), no gene assigned.
- H2O + cGMP => GMP in the cytosol. Guanosine 3',5'-cyclic phosphate 5'-nucleotidohydrolase (EC 3.1.4.17, 3.1.4.35), no gene assigned.
- ATP + IDP <=> ADP + ITP in the cytosol. ATP:nucleoside-diphosphate phosphatransferase (EC 2.7.4.6), no gene assigned.
- H2O + ITP => PPi + IMP in the cytosol. Inosine 5'-triphosphate pyrophosphohydrolase (EC 3.6.1.8, 3.6.1.19), no gene assigned.
- H2O + ADPribose => AMP + ribose-5-phosphate in the cytosol. ADPribose ribophosphohydrolase (EC 3.6.1.13), no gene assigned.
- H2O + L-Glutamine + PRPP => PPi + L-Glutamate + 5-Phosphoribosylamine in the cytosol. 5-Phosphoribosylamine:pyrophosphate phosphoribosyltransferase (EC 2.4.2.14), no gene assigned.
- ATP + Glycine + 5-Phosphoribosylamine => ADP + Phosphate + H+ + GAR in the cytosol. 5-Phospho-D-ribosylamine:glycine ligase (ADP-forming) (EC 6.3.4.13), no gene assigned.
- 10-Formyltetrahydrofolate + GAR => H+ + Tetrahydrofolate + N-Formyl-GAR in the cytosol. 10-Formyltetrahydrofolate:5'-phosphoribosylglycinamide (EC 2.1.2.2), no gene assigned.
- H2O + ATP + L-Glutamine + N-Formyl-GAR => ADP + Phosphate + L-Glutamate + H+ + 5'-Phosphoribosylformylglycinamidine in the cytosol. 5'-Phosphoribosylformylglycinamide:L-glutamine amido-ligase (EC 6.3.5.3), no gene assigned.
- ATP + 5'-Phosphoribosylformylglycinamidine <=> ADP + Phosphate + H+ + AIR in the cytosol. 2-(Formamido)-N1-(5-phosphoribosyl)acetamidine cyclo-ligase (EC 6.3.3.1), no gene assigned.
- H2O + GppppG => GTP + GMP in the cytosol. P1,P4-Bis(5'-nucleosyl)-tetraphosphate nucleotidohydrolase (EC 3.6.1.17), no gene assigned.
- H2O + H+ + Deoxyadenosine => NH3 + Deoxyinosine in the cytosol. Deoxyadenosine aminohydrolase (EC 3.5.4.4), no gene assigned.
- H2O + XppppX => XMP + XTP in the cytosol. P1,P4-Bis(5'-nucleosyl)-tetraphosphate nucleotidohydrolase (EC 3.6.1.17), no gene assigned.
- H2O + XTP => PPi + XMP in the cytosol. XTP pyrophosphohydrolase (EC 3.6.1.19), no gene assigned.
- ATP + dIDP <=> ADP + dITP in the cytosol. ATP:nucleoside-diphosphate phosphatransferase (EC 2.7.4.6), no gene assigned.
- H2O + dITP => PPi + dIMP in the cytosol. 2'-Deoxyinosine-5'-triphosphate pyrophosphohydrolase (EC 3.6.1.19), no gene assigned.
- H2O + 2',3'-Cyclic AMP => 3'-AMP in the cytosol. 2',3'-Cyclic AMP 3'-nucleotidohydrolase (EC 3.1.4.16), no gene assigned.
- H2O + 3'-AMP => Phosphate + H+ + Adenosine in the cytosol. 3'-Adenosine monophosphate phosphohydrolase (EC 3.1.3.6), no gene assigned.
- PRPP + 5-Amino-4-imidazolecarboxyamide => PPi + AICAR in the cytosol. 1-(5'-Phosphoribosyl)-5-amino-4-imidazolecarboxamide:pyrophosphate (EC 2.4.2.7), no gene assigned.
- 10-Formyltetrahydrofolate + AICAR => Tetrahydrofolate + FAICAR in the cytosol. 10-Formyltetrahydrofolate:5'-phosphoribosyl-5-amino-4- (EC 2.1.2.3), no gene assigned.
- ATP + L-Aspartate + 5'-Phosphoribosyl-4-carboxy-5-aminoimidazole => ADP + Phosphate + 2 H+ + SAICAR in the cytosol. 1-(5-Phosphoribosyl)-5-amino-4-carboxyimidazole:L-aspartate ligase (EC 6.3.2.6), no gene assigned.
- H2O + 2',3'-Cyclic GMP => Gp in the cytosol. 2',3'-Cyclic GMP 3'-nucleotidohydrolase (EC 3.1.4.16), no gene assigned.
- H2O + Gp => Phosphate + H+ + Guanosine in the cytosol. Guanosine 3'-phosphate phosphohydrolase (EC 3.1.3.6), no gene assigned.
- GTP + trdrd => H2O + dGTP + trdox in the cytosol. Ribonucleotide reductase: GTP (EC 1.17.4.2), no gene assigned.
- H2O + dGTP => PPi + dGMP in the cytosol. 2'-Deoxyguanosine 5'-triphosphate pyrophosphohydrolase (EC 3.6.1.19), no gene assigned.
- H2O + dGMP => Phosphate + H+ + Deoxyguanosine in the cytosol. 2'-Deoxyguanosine 5'-monophosphate phosphohydrolase (EC 3.1.3.5, 3.1.3.5), no gene assigned.
- H+ + Deoxyguanosine + Triphosphate => H2O + dGTP in the cytosol. dGTP triphosphohydrolase (EC 3.1.5.1), no gene assigned.
- ATP + dGDP <=> ADP + dGTP in the cytosol. ATP:nucleoside-diphosphate phosphatransferase (EC 2.7.4.6), no gene assigned.
- ATP + dGMP <=> ADP + dGDP in the cytosol. ATP:(d)GMP phosphotransferase (EC 2.7.4.12, 2.7.4.8), no gene assigned.